Gallimonas_merdigallinarum_corn_gapFilled_adapted (ParkinsonLab/Chicken_microbiome): sucrose degradation IV (sucrose phosphorylase)
Organism: Candidatus Gallimonas merdigallinarum
9 reactions and 2 genes.

reaction | equation | compartment | EC | gene rule | PMID
alpha-D-Glucose 1-phosphate 1,6-phosphomutase | Glucose-1-phosphate ⇌ D-glucose-6-phosphate | cytosol | 5.4.2.2, 2.7.5.1 | k141_1047_3522_1918 | -
D-glucose-6-phosphate aldose-ketose-isomerase | D-glucose-6-phosphate ⇌ D-fructose-6-phosphate | cytosol | 5.3.1.9 | k141_422_2248_965 | -
beta-D-Glucose 6-phosphate ketol-isomerase | beta-D-Glucose 6-phosphate ⇌ D-fructose-6-phosphate | cytosol | 5.3.1.9 | k141_422_2248_965 | -
alpha-D-Glucose 6-phosphate ketol-isomerase | D-glucose-6-phosphate ⇌ beta-D-Glucose 6-phosphate | cytosol | 5.3.1.9 | k141_422_2248_965 | -
alpha-D-glucose 1,6-phosphomutase | Glucose-1-phosphate ⇌ beta-D-Glucose 6-phosphate | cytosol | 5.4.2.2, 2.7.5.1 | k141_1047_3522_1918 | -
D-Ribose 1,5-phosphomutase | Ribose 1-phosphate ⇌ ribose-5-phosphate | cytosol | 5.4.2.2, 2.7.5.1 | k141_1047_3522_1918 | -
alpha-D-Hexose 1-phosphate 1,6-phosphomutase | alpha-D-Hexose 1-phosphate ⇌ alpha-D-Hexose 6-phosphate | cytosol | 5.4.2.2, 2.7.5.1 | k141_1047_3522_1918 | -
D-Ribose 1,5-phosphomutase | Ribose 1-phosphate ⇌ alpha-D-Ribose 5-phosphate | cytosol | 5.4.2.2, 2.7.5.1 | k141_1047_3522_1918 | -
alpha-D-Glucose 6-phosphate ketol-isomerase | 6-O-phosphonato-alpha-D-glucopyranose ⇌ 6-O-phosphonato-beta-D-fructofuranose | cytosol | 5.3.1.9 | k141_422_2248_965 | -

Genes: k141_422_2248_965, k141_1047_3522_1918